GDP-L-fucose biosynthesis II (from L-fucose)

Organism: Triticum urartu
Source: WheataCyc enzyme list, placed on PMN pathways by enzyme name (computationally predicted pathway/genome database)

Steps:
1. L-fucopyranose + ATP => β-L-fucose 1-phosphate + ADP + H+ (EC 2.7.1.52; FUCOKINASE-RXN)
   enzyme: L-fucokinase, encoded by TuG1812G0500005363.01
2. H+ + β-L-fucose 1-phosphate + GTP => GDP-β-L-fucose + diphosphate (EC 2.7.7.30; 2.7.7.30-RXN)
   enzyme: GDP-L-fucose pyrophosphorylase, encoded by TuG1812G0600002829.01, TuG1812G0500005363.01

Genes (2): TuG1812G0500005363.01, TuG1812G0600002829.01

Identifier: PWY-6
Synonyms: GDP-L-fucose biosynthesis (salvage pathway)
Pathway class: GDP-sugar Biosynthesis
Evidence in the reference record: author statement, experimental
References: PMID 5704313

Summary (from the reference record of this pathway):
General Information: L-Fucose is an important monosaccharide found in a diverse array of organisms. It is a carbohydrate component of bacterial lipopolysaccharides, mammalian and plant glycoproteins (such as the human antigenic glycoproteins or glycolipids of erythrocyte membranes) and various plant cell wall polysaccharides. It is found in xyloglucans and rhamnogalacturonans I and II. Fucosylation is performed by fucosyltransferases which require the activated form GDP-L-fucose (GDP-Fuc) as the donor substrate. The formation of UDP-Fuc occurs via two routes: a) a salvage pathway leading to the formation of UDP-Fuc from free L-fucose (this pathway), and b) a de novo synthesis route from GDP-D-mannose (GDP-L-fucose biosynthesis I (from GDP-D-mannose)). In plants, biosynthesis of GDP-L-fucose is thought to occur mainly through de novo synthesis. The primary role of the sugar salvage pathways is presumed to be in the recycling of sugars derived from the turnover of macromolecules such as polysaccharides, galactolipids and proteoglycans, which have sugar components. Although the presence of GDP-L-fucose pyrophosphorylase activity in sycamore cell cultures and corn roots has been suggested [PMID 5704313, 646802] no enzyme of this pathway have yet been described in plants.
